Phosphatidylglycerol biosynthesis in Phaeodactylum tricornutum CCAP 1055/1

Class: Phospholipid metabolism. Proteins placed by automatic annotation (unreviewed entries).

Sub-pathway: phosphatidylglycerol from CDP-diacylglycerol
Step 1 of 2: CDP-diacylglycerol--glycerol-3-phosphate 1-phosphatidyltransferase (EC 2.7.8.5). Genes: PHATRDRAFT_47576 (B7G454)
  a CDP-1,2-diacyl-sn-glycerol + sn-glycerol 3-phosphate = a 1,2-diacyl-sn-glycero-3-phospho-(1'-sn-glycero-3'-phosphate) + CMP + H(+) [RHEA:12593]
